GPVI-mediated activation cascade

Organism: Drosophila melanogaster
Source: Reactome R-DME-114604

Inferred computationally, by protein orthology, from the curated human pathway; names of forms and residue numbers follow that pathway's proteins.

Evidence (PubMed): 11943772, 17127307, 12649139, 16102042

Parent pathway: Platelet activation, signaling and aggregation

Steps, following the curated links (steps without a link are placed after those that make their inputs):

(1) SLP-76 stimulates PLC gamma 2
Inputs: sl(1-1265)
Outputs: phospho-sl(1-1265) {phosphorylated residue}
Takes place in: plasma membrane
Evidence (PubMed): 12832405, 11050236, 12813055, 10469124
Leads to: step 2

(2) PLC gamma 2-mediated PIP2 hydrolysis
Inputs: PIP2 [plasma membrane]
Outputs: IP3 [cytosol] + DAG [plasma membrane]
Enzyme or catalyst: phospho-sl(1-1265) {phosphorylated residue} [plasma membrane], C-type glycerophospholipase activity (EC 3.1.4.3)
Where:
  PIP2 = 1-phosphatidyl-1D-myo-inositol 4,5-bisphosphate(5-)
  IP3 = 1D-myo-inositol 1,4,5-trisphosphate(6-)
  DAG = 1,2-diacyl-sn-glycerol
Evidence (PubMed): 2841328
Leads on, in another pathway, to: Binding of IP3 to IP3 receptor (in Effects of PIP2 hydrolysis); Activation of conventional Protein Kinase C (in Response to elevated platelet cytosolic Ca2+); DAG is metabolized by DAGL to 2-AG (in Arachidonate production from DAG); DAG kinase produces phosphatidic acid from DAG (in Effects of PIP2 hydrolysis); Activation of Protein Kinase C novel isoforms (in Effects of PIP2 hydrolysis)

(3) PI3K alpha, beta, gamma convert PIP2 to PIP3
Inputs: PIP2 [plasma membrane] + ATP [cytosol]
Outputs: ADP [cytosol] + PIP3 [plasma membrane]
Enzyme or catalyst: PI3K [cytosol], 1-phosphatidylinositol-4,5-bisphosphate 3-kinase activity (EC 2.7.1.153)
Where:
  PIP3 = 1-phosphatidyl-1D-myo-inositol 3,4,5-trisphosphate(7-)
  PI3K = complex of Pi3K92E(1-1070), Pi3K21B(1-724)
Evidence (PubMed): 9759495, 7624799, 8246984, 17371249
Leads to: step 4
Leads on, in another pathway, to: PIP3 recruits PDK1 and AKT to the membrane (in G beta:gamma signalling through PI3Kgamma); PIP3 recruits AKT to the membrane (in CD28 dependent PI3K/Akt signaling)

(4) PIP3 recruits PDPK1 to the membrane
Inputs: PIP3 [plasma membrane] + PDPK1 (Pdk1) [cytosol]
Outputs: PDPK1:PIP3 [plasma membrane]
Where:
  PDPK1:PIP3 = complex of PIP3, PDPK1 (Pdk1)
Evidence (PubMed): 9895304
Follows, from another pathway: BCAP Signalosome phosphorylates PI(4,5)P2 forming PI(3,4,5)P3 (in Antigen activates B Cell Receptor (BCR) leading to generation of second messengers); CD19 Signalosome phosphorylates PI(4,5)P2 forming PI(3,4,5)P3 (in Antigen activates B Cell Receptor (BCR) leading to generation of second messengers); VEGFA dimer:p-6Y-VEGFR2 dimer:PI3K phosphorylates PIP2 to PIP3 (in VEGFA-VEGFR2 Pathway); PI3K phosphorylates PIP2 to PIP3 (in PI3K/AKT Signaling)
Leads on, in another pathway, to: AKT binds PDPK1 (in CD28 dependent PI3K/Akt signaling)

(5) VAV1 is a GEF for Rho/Rac family GTPases
Inputs: VAV1 Rho/Rac effectors:GDP + GTP
Outputs: GDP + VAV1 Rho/Rac effectors:GTP
Takes place in: cytosol
Enzyme or catalyst: phospho-Vav(1-845) {O4'-phospho-L-tyrosine at 174}, guanyl-nucleotide exchange factor activity
Positive regulators: PIP3:VAV1,2,3 [plasma membrane]
Inhibited by: VAV family:PIP2 [plasma membrane]
Where:
  VAV1 Rho/Rac effectors:GDP = complex of VAV1 effectors, GDP
  VAV1 effectors = any of Rac1, RHOA (Rho1), CDC42
  VAV1 Rho/Rac effectors:GTP = complex of VAV1 effectors, GTP
  PIP3:VAV1,2,3 = complex of Vav(1-845), PIP3
  VAV family:PIP2 = complex of PIP2, Vav(1-845)
Evidence (PubMed): 17054426, 9032261, 8990121, 15886116, 18589439

(6) VAV2 is a GEF for Rho/Rac family kinases
Inputs: GTP + VAV2 Rho/Rac effectors:GDP
Outputs: GDP + VAV2 Rho/Rac effectors:GTP
Takes place in: cytosol
Enzyme or catalyst: phospho-Vav(1-878) {O4'-phospho-L-tyrosine at 172}, guanyl-nucleotide exchange factor activity
Where:
  VAV2 Rho/Rac effectors:GDP = complex of VAV2 effectors, GDP
  VAV2 effectors = any of RHOA (Rho1), Rac1, CDC42
  VAV2 Rho/Rac effectors:GTP = complex of VAV2 effectors, GTP
Evidence (PubMed): 9032261, 8990121, 15886116, 18589439
Leads on, in another pathway, to: ROCK activation by RHO (in Sema4D induced cell migration and growth-cone collapse)

(7) VAV3 is a GEF for Rho/Rac family kinases
Inputs: GTP + VAV3 Rho/Rac effectors:GDP
Outputs: VAV3 Rho/Rac effectors:GTP + GDP
Takes place in: cytosol
Enzyme or catalyst: phospho-Vav(1-847) {O4'-phospho-L-tyrosine at 173}, guanyl-nucleotide exchange factor activity
Where:
  VAV3 Rho/Rac effectors:GDP = complex of VAV3 effectors, GDP
  VAV3 effectors = any of Rac1, RHOA (Rho1)
  VAV3 Rho/Rac effectors:GTP = complex of VAV3 effectors, GTP
Evidence (PubMed): 9032261, 8990121, 15886116, 18589439
Leads on, in another pathway, to: ROCK activation by RHO (in Sema4D induced cell migration and growth-cone collapse)

Participating genes (8): Cdc42, Pdk1, Pi3K21B, Pi3K92E, Rac1, Rho1, Vav, sl